Oxidative phosphorylation in Anaplasma centrale str. Israel

Class: Energy metabolism. Proteins placed by automatic annotation (unreviewed entries).

Member: cytochrome-c oxidase (EC 7.1.1.9). Genes: coxA (ACIS_00344, D1ATW5)
  4 Fe(II)-[cytochrome c] + O2 + 8 H(+)(in) = 4 Fe(III)-[cytochrome c] + 2 H2O + 4 H(+)(out) [RHEA:11436]
